Organism: Arthrobacter pigmenti. Proteins placed by automatic annotation (unreviewed entries).

Sub-pathway: D-glyceraldehyde 3-phosphate and glycerone phosphate from D-glucose
Step 2 of 4: glucose-6-phosphate isomerase (EC 5.3.1.9). Genes: pgi (BJ994_001384, A0A846RGG1)
  alpha-D-glucose 6-phosphate = beta-D-fructose 6-phosphate [RHEA:11816]
Step 3 of 4: 6-phosphofructokinase (EC 2.7.1.11). Genes: pfkA (BJ994_002270, A0A846RRW7)
  beta-D-fructose 6-phosphate + ATP = beta-D-fructose 1,6-bisphosphate + ADP + H(+) [RHEA:16109]
Step 4 of 4: fructose-bisphosphate aldolase (EC 4.1.2.13). Genes: BJ994_000041 (A0A846RMA9)
  beta-D-fructose 1,6-bisphosphate = D-glyceraldehyde 3-phosphate + dihydroxyacetone phosphate [RHEA:14729]

Sub-pathway: D-glyceraldehyde 3-phosphate from glycerone phosphate
Step 1 of 1: triose-phosphate isomerase (EC 5.3.1.1). Genes: tpiA (BJ994_001378, A0A846RNW4)
  D-glyceraldehyde 3-phosphate = dihydroxyacetone phosphate [RHEA:18585]

Sub-pathway: pyruvate from D-glyceraldehyde 3-phosphate
Step 2 of 5: phosphoglycerate kinase (EC 2.7.2.3). Genes: pgk (BJ994_001377, A0A846RVL7)
  (2R)-3-phosphoglycerate + ATP = (2R)-3-phospho-glyceroyl phosphate + ADP [RHEA:14801]
Step 3 of 5: phosphoglycerate mutase (2,3-diphosphoglycerate-dependent) (EC 5.4.2.11); phosphoglycerate mutase (2,3-diphosphoglycerate-independent) (EC 5.4.2.12). Genes: gpmA (BJ994_000332, A0A846RQ72)
  (2R)-2-phosphoglycerate = (2R)-3-phosphoglycerate [RHEA:15901]
Step 4 of 5: phosphopyruvate hydratase (EC 4.2.1.11). Genes: eno (BJ994_000779, A0A846RF54)
  (2R)-2-phosphoglycerate = phosphoenolpyruvate + H2O [RHEA:10164]
Step 5 of 5: pyruvate kinase (EC 2.7.1.40). Genes: BJ994_001350 (A0A846RPH5)
  pyruvate + ATP = phosphoenolpyruvate + ADP + H(+) [RHEA:18157]

Pathway: glycolysis (carbohydrate degradation) in Arthrobacter pigmenti.
